Organism: Tyto alba. Proteins placed by automatic annotation (unreviewed entries).

Sub-pathway: (S)-lactate from pyruvate
Step 1 of 1: L-lactate dehydrogenase (EC 1.1.1.27). Genes: N341_11952 (A0A093EVN9), N341_04474 (A0A093FCJ6)
  (S)-lactate + NAD(+) = pyruvate + NADH + H(+) [RHEA:23444]

Pathway: pyruvate fermentation to lactate (fermentation) in Tyto alba.
